Fructose and mannose metabolism - Halapricum desulfuricans
KEGG pathway hds00051
Organism: Halapricum desulfuricans (Prokaryotes > Archaea > Methanobacteriota > Halapricum)
Derived from the reference map by orthology, which does not show that the pathway is active here.
Class: Metabolism > Carbohydrate metabolism

## GDP-Man biosynthesis, Man => GDP-Man (module M01015, partly present)
1) D-Mannose => D-Mannose 6-phosphate. Reaction R01326. No gene is listed for this step.
2) D-Mannose 6-phosphate <=> D-Mannose 1-phosphate (R01818, EC 5.4.2.8). Catalysed by phosphomannomutase / phosphoglucomutase: manB4 (HSR122_2998).
3) D-Mannose 1-phosphate => GDP-mannose. GTP + D-Mannose 1-phosphate <=> Diphosphate + GDP-mannose (R00885, EC 2.7.7.13). Catalysed by mannose-1-phosphate guanylyltransferase: manC (HSR122_1793).

## Further reactions
* D-Fructose => D-Fructose 6-phosphate. ATP + D-Fructose <=> ADP + D-Fructose 6-phosphate (R00760, EC 2.7.1.4). Catalysed by fructokinase: rbsK (HSR122_0185).
* D-Fructose 1,6-bisphosphate => D-Fructose 6-phosphate. D-Fructose 1,6-bisphosphate + H2O <=> D-Fructose 6-phosphate + Orthophosphate (R00762, EC 3.1.3.11). Catalysed by fructose-1,6-bisphosphatase I: fbp (HSR122_0049), fbp2 (HSR122_1327), fbp3 (HSR122_1844).
* D-Fructose 1,6-bisphosphate <=> D-Glyceraldehyde 3-phosphate. D-Fructose 1,6-bisphosphate <=> Glycerone phosphate + D-Glyceraldehyde 3-phosphate (R01068, EC 4.1.2.13). Catalysed by fructose-bisphosphate aldolase, class II: fba (HSR122_2271); fructose-bisphosphate aldolase / 2-amino-3,7-dideoxy-D-threo-hept-6-ulosonate synthase: HSR122_0656.
* D-Glyceraldehyde 3-phosphate <=> Glycerone phosphate (R01015, EC 5.3.1.1). Catalysed by triosephosphate isomerase (TIM): tpiA (HSR122_1975).
* D-Fructose 1-phosphate <=> Glycerone phosphate + D-Glyceraldehyde (R02568, EC 4.1.2.13). Catalysed by fructose-bisphosphate aldolase, class II: fba; fructose-bisphosphate aldolase / 2-amino-3,7-dideoxy-D-threo-hept-6-ulosonate synthase: HSR122_0656.
* D-Fructose 1-phosphate => D-Fructose 1,6-bisphosphate. ATP + D-Fructose 1-phosphate <=> ADP + D-Fructose 1,6-bisphosphate (R13203, EC 2.7.1.56). Catalysed by 1-phosphofructokinase: fruK (HSR122_0052), fruK2 (HSR122_0870), fruK3 (HSR122_1429).
